Selenocysteinyl-tRNA(Sec) biosynthesis in Hymenobacter jeollabukensis

Class: Aminoacyl-tRNA biosynthesis. Proteins placed by automatic annotation (unreviewed entries).

Sub-pathway: L-seryl-tRNA(Sec) from L-serine and tRNA(Sec)
Step 1 of 1: serine--tRNA ligase (EC 6.1.1.11). Genes: serS (FDY95_12930, A0A5R8WQP0)
  tRNA(Sec) + L-serine + ATP = L-seryl-tRNA(Sec) + AMP + diphosphate + H(+) [RHEA:42580]
  tRNA(Ser) + L-serine + ATP = L-seryl-tRNA(Ser) + AMP + diphosphate + H(+) [RHEA:12292]
